L-phenylalanine degradation in Sphingomonas parva (ex Maeng et al. 2020)

Class: Amino-acid degradation. Proteins placed by automatic annotation (unreviewed entries).

Sub-pathway: acetoacetate and fumarate from L-phenylalanine
Step 1 of 6: phenylalanine 4-monooxygenase (EC 1.14.16.1). Genes: E2493_11675 (A0A4Y8ZRG3)
  (6R)-L-erythro-5,6,7,8-tetrahydrobiopterin + L-phenylalanine + O2 = (4aS,6R)-4a-hydroxy-L-erythro-5,6,7,8-tetrahydrobiopterin + L-tyrosine [RHEA:20273]
Step 4 of 6: homogentisate 1,2-dioxygenase (EC 1.13.11.5). Genes: hmgA (E2493_15615, A0A4Y8ZQ78)
  homogentisate + O2 = 4-maleylacetoacetate + H(+) [RHEA:15449]
